AGORA2 Neisseria subflava NJ9703: Nitrogen metabolism
Organism: Neisseria subflava NJ9703
4 reactions and 3 genes.
Reactions are grouped by the subsystem they have in other AGORA2 strains.

reaction | equation | compartment | EC | gene rule | PMID
Nitrogen:(NAD) oxidoreductase (N2O-forming) | H+ + Nitrous oxide + NADH => H2O + Nitrogen + NAD+ | cytoplasm | 1.7.2.4 | g.2187.peg.2106 | -
Nitrous-oxide reductase (Menaquinol), periplasmatic | Menaquinone 8 [cytoplasm] + Nitrous oxide [periplasm] => H2O [periplasm] + Menaquinol 8 [cytoplasm] + Nitrogen [periplasm] | several | - | - | -
Cytochrome cd1 nitrite reductase (EC:1.7.2.1) | Ferricytochrome c + H2O + Nitric oxide <=> Ferrocytochrome C + 2 H+ + Nitrite | cytoplasm | 1.7.2.1 | 546268.4.606_43.peg | -
Reduced azurin oxygen oxidoreductase | H2O + Nitric oxide + Oxidized azurin <=> 2 H+ + Nitrite + Reduced azurin | cytoplasm | - | g.2187.peg.1973 | -